Propanoate degradation in Arthrobacter globiformis NBRC 12137

Class: Organic acid metabolism. Proteins placed by automatic annotation (unreviewed entries).

Member: aconitate hydratase (EC 4.2.1.3). Genes: acn (ARGLB_037_01750, H0QK84), acn (ARGLB_051_00450, H0QM15)
  citrate = D-threo-isocitrate [RHEA:10336]
Member: methylisocitrate lyase (EC 4.1.3.30). Genes: prpB (ARGLB_051_01680, H0QMD4)
  (2S,3R)-3-hydroxybutane-1,2,3-tricarboxylate = pyruvate + succinate [RHEA:16809]
Member: 3-isopropylmalate dehydratase (EC 4.2.1.33). Genes: leuC (ARGLB_111_00030, H0QTE0)
  (2R,3S)-3-isopropylmalate = (2S)-2-isopropylmalate [RHEA:32287]
